Guanine degradation in Kushneria avicenniae

Class: Purine metabolism. Proteins placed by automatic annotation (unreviewed entries).

Sub-pathway: xanthine from guanine
Step 1 of 1: guanine deaminase (EC 3.5.4.3). Genes: SAMN05421848_0066 (A0A1I1FBL1)
  guanine + H2O + H(+) = xanthine + NH4(+) [RHEA:14665]
